Pathway: Glycine, serine and threonine metabolism - Microcystis protocystis
KEGG pathway mprc00260
Organism: Microcystis protocystis (Prokaryotes > Bacteria > Cyanobacteriota > Microcystis)
The steps and any description are KEGG's general ones. This genome's genes are matched to them by orthology.
Only part of this genome's gene assignments is listed here.
Class: Metabolism > Amino acid metabolism

Serine is derived from 3-phospho-D-glycerate, an intermediate of glycolysis, and glycine is derived from serine. Threonine is an essential amino acid, which animals cannot synthesize. In bacteria and plants, threonine is derived from aspartate.

Glycine cleavage system (module M00621, partly present):
1) Glycine + Lipoylprotein => [Protein]-S8-aminomethyldihydrolipoyllysine + CO2. Reaction R03425.
2) [Protein]-S8-aminomethyldihydrolipoyllysine + Tetrahydrofolate <=> Dihydrolipoylprotein + 5,10-Methylenetetrahydrofolate + Ammonia (R04125, EC 2.1.2.10). Catalysed by glycine cleavage system T protein (aminomethyltransferase): gcvT (ACQY1X_11645).
3) Dihydrolipoylprotein => Lipoylprotein. Dihydrolipoylprotein + NAD+ <=> Lipoylprotein + NADH + H+ (R03815, EC 1.8.1.4). Catalysed by dihydrolipoyl dehydrogenase: lpdA (ACQY1X_12705).
4) From the substrate of step 2: Glycine + Tetrahydrofolate => Ammonia + 5,10-Methylenetetrahydrofolate. Glycine + Tetrahydrofolate + NAD+ <=> 5,10-Methylenetetrahydrofolate + Ammonia + CO2 + NADH + H+ (R01221, EC 1.4.1.27). Catalysed by dihydrolipoyl dehydrogenase: lpdA; glycine cleavage system T protein (aminomethyltransferase): gcvT; glycine cleavage system H protein: gcvH (ACQY1X_20740).

Further reactions:
* L-Homoserine => O-Phospho-L-homoserine. ATP + L-Homoserine <=> ADP + O-Phospho-L-homoserine (R01771, EC 2.7.1.39). Catalysed by homoserine kinase: thrB (ACQY1X_12445).
* O-Phospho-L-homoserine => L-Threonine. O-Phospho-L-homoserine + H2O <=> L-Threonine + Orthophosphate (R01466, EC 4.2.3.1). Catalysed by threonine synthase: thrC (ACQY1X_03165), thrC (ACQY1X_05575).
* Glycine <=> L-Serine. 5,10-Methylenetetrahydrofolate + Glycine + H2O <=> Tetrahydrofolate + L-Serine (R00945, EC 2.1.2.1). Catalysed by glycine hydroxymethyltransferase: glyA (ACQY1X_07055).
* L-Serine => Pyruvate. L-Serine <=> Pyruvate + Ammonia (R00220, EC 4.3.1.19). Catalysed by threonine dehydratase: ilvA (ACQY1X_03100).
* L-Threonine => 2-Oxobutanoate. L-Threonine <=> 2-Oxobutanoate + Ammonia (R00996, EC 4.3.1.19). Catalysed by threonine dehydratase: ilvA.
* L-Serine => L-Tryptophan. L-Serine + Indoleglycerol phosphate <=> L-Tryptophan + D-Glyceraldehyde 3-phosphate + H2O (R02722, EC 4.2.1.20). Catalysed by tryptophan synthase alpha chain: trpA (ACQY1X_15230).
* 2-Phospho-D-glycerate <=> 3-Phospho-D-glycerate (R01518, EC 5.4.2.12). Catalysed by 2,3-bisphosphoglycerate-independent phosphoglycerate mutase: gpmI (ACQY1X_19895).
